# Phytohormone action > gibberellin > perception and signal transduction > substrate adaptor of SCF ubiquitin ligase (SLY)

Organism: Glycine max
Source: MapMan bin assignment (PLAZA 5.0)

Genes assigned to this bin (10):
LOC100500689, LOC100527591, LOC100779902, LOC100787886, LOC100791579, LOC100792219, LOC100794333, LOC100801734, LOC100802513, LOC100805565

Identifier: 11.6.2.3
Parent bin: Phytohormone action > gibberellin > perception and signal transduction
